# Acarbose and validamycin biosynthesis - Ruminococcus sp. SR1/5
KEGG pathway rum00525
Organism: Ruminococcus sp. SR1/5 (Prokaryotes > Bacteria > Clostridia > Ruminococcus)
Genes are placed on KEGG's reference pathway by orthology. The organism may not use every step.
Only part of this genome's gene assignments is listed here.
Class: Metabolism > Biosynthesis of other secondary metabolites

## Reactions
* D-Glucose 1-phosphate => dTDP-glucose. dTTP + D-Glucose 1-phosphate <=> Diphosphate + dTDP-glucose (R02328, EC 2.7.7.24). Catalysed by glucose-1-phosphate thymidylyltransferase: CK1_17740.
* dTDP-glucose => dTDP-4-oxo-6-deoxy-D-glucose. dTDP-glucose <=> dTDP-4-oxo-6-deoxy-D-glucose + H2O (R06513, EC 4.2.1.46). Catalysed by dTDP-glucose 4,6-dehydratase: CK1_17730.
